Protein modification > phosphorylation > CAMK protein kinase superfamily > protein kinase (GRIK)
Marchantia polymorpha, MapMan bin assignment (MapMan store resource 538)

Identifier: 18.4.5.9
Parent bin: Protein modification > phosphorylation > CAMK protein kinase superfamily

Genes assigned to this bin (2):
- mapoly0028s0019
- mapoly0069s0064
